Clusters of the STRING functional association network
Organism: Daphnia magna

Glycogen metabolism: APZ42_023321, APZ42_031388, APZ42_030616, APZ42_024576, APZ42_020436
Mixed, incl. Transient receptor ion channel II, and Disinhibition of SNARE formation: APZ42_027387, APZ42_013575, APZ42_013560, APZ42_001799, APZ42_032864, APZ42_030885, APZ42_029144, APZ42_028775, APZ42_025686, APZ42_025115, APZ42_024486, APZ42_023797, APZ42_023627, APZ42_021610, APZ42_019171
Glycosyl hydrolase, family 13, catalytic domain, and P-type trefoil domain: APZ42_016943, APZ42_020001, APZ42_026383, APZ42_018887, APZ42_031669, APZ42_013307, APZ42_001974, APZ42_030438, APZ42_024906, APZ42_018680, APZ42_018031
Glycosyl hydrolase, family 13, catalytic domain, and Glycosyl hydrolases family 31, conserved site: APZ42_016943, APZ42_020001, APZ42_026383, APZ42_018887, APZ42_031669
Transient receptor ion channel II, and Disinhibition of SNARE formation: APZ42_013575, APZ42_013560, APZ42_001799, APZ42_028775, APZ42_025686, APZ42_025115, APZ42_024486, APZ42_023627, APZ42_021610, APZ42_019171
Mixed, incl. Nucleotide-sugar biosynthetic process, and Galactose metabolic process: APZ42_027033, APZ42_026248, APZ42_024014, APZ42_018750, APZ42_025797, APZ42_024008, APZ42_017328, APZ42_025833, APZ42_006194, APZ42_004487, APZ42_002331, APZ42_002006, APZ42_005855, APZ42_016123, APZ42_015343, APZ42_014125, APZ42_013609, APZ42_013326, APZ42_011383, APZ42_002497, APZ42_002401, APZ42_034439, EOG090X09NN, APZ42_032298, APZ42_027198, APZ42_026288, APZ42_024873, APZ42_022375, APZ42_021347, APZ42_018528, APZ42_017934, APZ42_016705, APZ42_016291
Galactose metabolic process, and Nucleotide-sugar biosynthetic process: APZ42_027033, APZ42_026248, APZ42_018750, APZ42_025833, APZ42_006194, APZ42_002331, APZ42_002006, APZ42_005855, APZ42_015343, APZ42_014125, APZ42_011383, APZ42_002497, APZ42_002401, EOG090X09NN, APZ42_027198, APZ42_026288, APZ42_024873, APZ42_022375, APZ42_021347, APZ42_018528, APZ42_016705
Nucleotide-sugar biosynthetic process, and Bacterial transferase hexapeptide (six repeats): APZ42_018750, APZ42_006194, APZ42_005855, APZ42_015343, APZ42_011383, APZ42_002497, EOG090X09NN, APZ42_027198, APZ42_026288, APZ42_024873
GDP-L-fucose biosynthetic process, and Hexapeptide repeat: APZ42_006194, APZ42_005855, APZ42_015343, APZ42_002497, EOG090X09NN
Disinhibition of SNARE formation, and Transient receptor ion channel II: APZ42_013560, APZ42_001799, APZ42_028775, APZ42_021610, APZ42_019171
Galactose metabolic process: APZ42_025833, APZ42_002006, APZ42_014125, APZ42_021347, APZ42_018528, APZ42_016705
Synthesis of UDP-N-acetyl-glucosamine: APZ42_024014, APZ42_025797, APZ42_024008, APZ42_017328, APZ42_032298, APZ42_016291
GPI anchor metabolic process, and Oligosaccharide-lipid intermediate biosynthetic process: EOG090X069M, APZ42_011815, APZ42_028595, APZ42_012883, EOG090X0B9X, APZ42_028199, EOG090X0702, APZ42_033138, EOG090X07N9, APZ42_017206, APZ42_011616, APZ42_022106, APZ42_017405, APZ42_011921, APZ42_012249, APZ42_014835, APZ42_027115, APZ42_019235, APZ42_003217, EOG090X04MD, APZ42_011222, APZ42_011431, APZ42_011806, APZ42_002101, APZ42_000495, APZ42_034479, APZ42_034142, APZ42_033704, APZ42_033555, APZ42_033274, APZ42_032659, APZ42_032777, APZ42_031651, APZ42_028299, APZ42_027122, APZ42_025861, APZ42_025364, APZ42_022585, APZ42_021845, APZ42_019953, APZ42_019318, APZ42_016919
GPI anchor metabolic process: APZ42_011815, APZ42_028595, APZ42_012883, EOG090X0702, APZ42_033138, APZ42_017206, APZ42_011616, APZ42_022106, APZ42_017405, APZ42_011921, APZ42_012249, APZ42_014835, APZ42_011431, APZ42_011806, APZ42_034479, APZ42_034142, APZ42_033704, APZ42_033555, APZ42_031651, APZ42_028299, APZ42_025861, APZ42_022585, APZ42_019953
Glycosylphosphatidylinositol (GPI)-anchor biosynthesis: APZ42_011815, APZ42_012883, APZ42_017206, APZ42_011616, APZ42_022106, APZ42_017405, APZ42_011921, APZ42_014835, APZ42_011806, APZ42_034479, APZ42_034142, APZ42_033704, APZ42_033555, APZ42_031651, APZ42_028299, APZ42_022585, APZ42_019953
Glycosylphosphatidylinositol (GPI)-anchor biosynthesis: APZ42_011815, APZ42_017206, APZ42_011616, APZ42_022106, APZ42_011921, APZ42_014835, APZ42_011806, APZ42_034479, APZ42_033704, APZ42_031651, APZ42_019953
Caspase complex, and GPI ethanolamine phosphate transferase 2, C-terminal: APZ42_017206, APZ42_022106, APZ42_011921, APZ42_011806, APZ42_019953
Mannose-ethanolamine phosphotransferase activity, and Glycolipid mannosyltransferase activity: APZ42_011815, APZ42_011616, APZ42_014835, APZ42_033704, APZ42_031651
Mixed, incl. Phosphatidylinositol N-acetylglucosaminyltransferase activity, and Phosphatidylinositol anchor biosynthesis protein PIGW/GWT1: APZ42_012883, APZ42_017405, APZ42_034142, APZ42_033555, APZ42_028299, APZ42_022585
Frag1/DRAM/Sfk1, and PGAP5/Cdc1/Ted1: EOG090X0702, APZ42_033138, APZ42_012249, APZ42_011431, APZ42_025861
Oligosaccharide-lipid intermediate biosynthetic process, and Synthesis of Dolichyl-phosphate: EOG090X069M, EOG090X0B9X, APZ42_028199, EOG090X07N9, APZ42_027115, APZ42_019235, APZ42_003217, EOG090X04MD, APZ42_011222, APZ42_002101, APZ42_000495, APZ42_033274, APZ42_032659, APZ42_032777, APZ42_027122, APZ42_025364, APZ42_019318, APZ42_016919
Mixed, incl. UDP-N-acetylglucosamine transferase complex, and Glycosyl transferases group 1: EOG090X069M, EOG090X07N9, APZ42_027115, APZ42_019235, APZ42_002101, APZ42_033274, APZ42_032659
Mixed, incl. IMD/I-BAR domain, and Mannosyltransferase complex: EOG090X0B9X, EOG090X04MD, APZ42_011222, APZ42_019318, APZ42_016919
Mixed, incl. Chloride ion homeostasis, and Pyridine nucleotide biosynthetic process: APZ42_029676, APZ42_024865, EOG090X08OG, APZ42_020701, APZ42_031772, APZ42_021401, APZ42_017347, APZ42_026446, APZ42_030963, APZ42_030477, APZ42_020705, APZ42_028523, APZ42_026104, APZ42_029596, APZ42_031210, APZ42_015998, APZ42_015530, APZ42_014607, APZ42_014477, APZ42_014482, APZ42_014162, APZ42_013519, APZ42_012859, APZ42_011472, APZ42_011547, APZ42_011587, APZ42_003183, APZ42_003067, APZ42_002231, APZ42_001005, APZ42_000971, APZ42_000777, APZ42_000776, APZ42_032938, APZ42_031204, APZ42_031221, APZ42_031219, APZ42_029258, APZ42_024867, APZ42_021747, APZ42_020909, APZ42_020663, APZ42_020657, APZ42_020711, APZ42_020707, APZ42_020791, APZ42_019974, APZ42_017015
Mixed, incl. Chloride ion homeostasis, and Pyridine nucleotide biosynthetic process: APZ42_029676, APZ42_024865, EOG090X08OG, APZ42_020701, APZ42_031772, APZ42_021401, APZ42_017347, APZ42_026446, APZ42_030963, APZ42_030477, APZ42_020705, APZ42_028523, APZ42_026104, APZ42_029596, APZ42_031210, APZ42_015998, APZ42_015530, APZ42_014477, APZ42_014482, APZ42_014162, APZ42_013519, APZ42_012859, APZ42_011472, APZ42_011547, APZ42_011587, APZ42_003183, APZ42_002231, APZ42_000971, APZ42_000777, APZ42_000776, APZ42_032938, APZ42_031204, APZ42_031221, APZ42_031219, APZ42_029258, APZ42_021747, APZ42_020909, APZ42_020663, APZ42_020657, APZ42_020707, APZ42_020791, APZ42_019974, APZ42_017015
Nicotinate and nicotinamide metabolism, and SLC12A transporter family: EOG090X08OG, APZ42_031772, APZ42_017347, APZ42_030963, APZ42_030477, APZ42_028523, APZ42_026104, APZ42_029596, APZ42_031210, APZ42_015998, APZ42_015530, APZ42_014477, APZ42_014482, APZ42_014162, APZ42_013519, APZ42_011472, APZ42_000971, APZ42_000777, APZ42_000776, APZ42_032938, APZ42_031221, APZ42_031219, APZ42_029258, APZ42_021747, APZ42_020909, APZ42_020657, APZ42_019974
Nicotinate and nicotinamide metabolism: APZ42_031772, APZ42_017347, APZ42_030963, APZ42_030477, APZ42_028523, APZ42_026104, APZ42_029596, APZ42_015998, APZ42_015530, APZ42_014162, APZ42_011472, APZ42_032938, APZ42_029258, APZ42_021747, APZ42_020909, APZ42_019974
Sir2 family, and Pyridine nucleotide biosynthetic process: APZ42_031772, APZ42_017347, APZ42_030963, APZ42_030477, APZ42_028523, APZ42_026104, APZ42_015530, APZ42_014162, APZ42_011472, APZ42_032938, APZ42_019974
Sir2 family, and NAD kinase: APZ42_031772, APZ42_030477, APZ42_026104, APZ42_014162, APZ42_011472, APZ42_019974
Potassium:sodium symporter activity: APZ42_000971, APZ42_000776, APZ42_031221, APZ42_031219, APZ42_020657
Tryptophan catabolic process, and Tryptophan catabolism: APZ42_029676, APZ42_024865, APZ42_021401, APZ42_026446, APZ42_012859, APZ42_011547, APZ42_011587, APZ42_003183, APZ42_002231, APZ42_020663, APZ42_020707, APZ42_020791, APZ42_017015
Tryptophan catabolic process, and Kynurenine aminotransferase activity: APZ42_029676, APZ42_026446, APZ42_011587, APZ42_002231, APZ42_020791, APZ42_017015
Mixed, incl. Cellular response to salt stress, and Transcription regulator HTH, GntR: APZ42_012859, APZ42_011547, APZ42_003183, APZ42_020663, APZ42_020707
Tiam1/Tiam2/Protein still life, and Establishment of centrosome localization: APZ42_002074, APZ42_023634, APZ42_015540, APZ42_010929, APZ42_021968, APZ42_019772
Glycerophospholipid metabolism, and Phospholipase C, catalytic domain (part): APZ42_028587, APZ42_023901, APZ42_033093, APZ42_034453, APZ42_011645, APZ42_032862, APZ42_023755, APZ42_022856, APZ42_014196, APZ42_029905, APZ42_019808, APZ42_017493, APZ42_018402, APZ42_021687, APZ42_012869, APZ42_026623, APZ42_018785, APZ42_005849, APZ42_001834, APZ42_019857, APZ42_019186, APZ42_026736, APZ42_015623, APZ42_015087, APZ42_015220, APZ42_014739, APZ42_014737, APZ42_014118, APZ42_012418, APZ42_012426, APZ42_012109, APZ42_010922, APZ42_033831, APZ42_033432, APZ42_033276, APZ42_032690, APZ42_032408, APZ42_030162, APZ42_029338, APZ42_028598, APZ42_025757, APZ42_024807, APZ42_023824, APZ42_023016, APZ42_022983, APZ42_022190, APZ42_020557, APZ42_020801, APZ42_019726, APZ42_019900, APZ42_018489, APZ42_017393, APZ42_016668
Glycerophospholipid metabolism, and Phospholipase C, catalytic domain (part): APZ42_023901, APZ42_033093, APZ42_034453, APZ42_011645, APZ42_023755, APZ42_022856, APZ42_029905, APZ42_019808, APZ42_017493, APZ42_018402, APZ42_021687, APZ42_012869, APZ42_026623, APZ42_018785, APZ42_005849, APZ42_001834, APZ42_019857, APZ42_019186, APZ42_015623, APZ42_015087, APZ42_015220, APZ42_014739, APZ42_014737, APZ42_012418, APZ42_012426, APZ42_012109, APZ42_010922, APZ42_033831, APZ42_033432, APZ42_033276, APZ42_032690, APZ42_032408, APZ42_029338, APZ42_025757, APZ42_024807, APZ42_023016, APZ42_022983, APZ42_022190, APZ42_020557, APZ42_020801, APZ42_019726, APZ42_019900, APZ42_018489, APZ42_016668
Mixed, incl. Protein kinase C-activating G protein-coupled receptor signaling pathway, and Phosphatidate phosphatase activity: APZ42_033093, APZ42_011645, APZ42_022856, APZ42_021687, APZ42_012869, APZ42_026623, APZ42_019857, APZ42_015623, APZ42_015220, APZ42_014739, APZ42_014737, APZ42_012109, APZ42_010922, APZ42_033831, APZ42_033276, APZ42_032690, APZ42_032408, APZ42_029338, APZ42_024807, APZ42_023016, APZ42_022983, APZ42_020801, APZ42_018489
Protein kinase C-activating G protein-coupled receptor signaling pathway, and PLC-beta, PH domain: APZ42_033093, APZ42_011645, APZ42_012869, APZ42_019857, APZ42_015623, APZ42_014739, APZ42_014737, APZ42_010922, APZ42_033276, APZ42_032408, APZ42_029338, APZ42_024807, APZ42_023016, APZ42_018489
Diacylglycerol kinase, accessory domain, and PLC-beta, PH domain: APZ42_033093, APZ42_011645, APZ42_010922, APZ42_024807, APZ42_018489
Phospholipase D. Active site motifs., and NAD+ kinase activity: APZ42_012869, APZ42_019857, APZ42_033276, APZ42_032408, APZ42_023016
